A KEGG organism pathway
Organism: Camelus bactrianus (Bactrian camel) (Eukaryotes > Animals > Mammals > Artiodactyla)
Derived from the reference map by orthology, which does not show that the pathway is active here.

[Interactions and regulation (reference wiring, genes placed by orthology)]
* EGF activates EGFR group (EGFR, PDGFRA, PDGFRB, KIT, INSR).
* EGFR group activates GRB2, SHC1 group (SHC1, SHC2, SHC3, SHC4), GAB1/GAB2, PTPN11/105071204 [PTPN11] and PIK3CA group (PIK3CA, PIK3CB, PIK3CD, PIK3R1, PIK3R3, PIK3R2).
* SHC1 group activates SOS2/SOS1.
* SOS2/SOS1 activates HRAS group (HRAS, KRAS, NRAS, MRAS, RRAS, RRAS2).
* HRAS group activates RALGDS.
* RALGDS activates RALA/RALB.
* RALA/RALB activates PLD1/PLD2.
* PLD1/PLD2 activates Phosphatidate.
* Phosphatidate activates MTOR, SPHK2/SPHK1, RAF1 and PIP5K1A/PIP5K1C/PIP5K1B.
* RAF1 activates MAP2K1/MAP2K2 by phosphorylation.
* MAP2K1/MAP2K2 activates MAPK1/MAPK3 by phosphorylation.
* SPHK2/SPHK1 activates Sphingosine 1-phosphate.
* PIP5K1A/PIP5K1C/PIP5K1B activates 1-Phosphatidyl-D-myo-inositol 4,5-bisphosphate.
* 1-Phosphatidyl-D-myo-inositol 4,5-bisphosphate activates PLD1/PLD2.
* GRB2 activates SOS2/SOS1.
* PTPN11/105071204 [PTPN11] activates SOS2/SOS1.
* GAB1/GAB2 activates SOS2/SOS1.
* PIK3CA group activates Phosphatidylinositol-3,4,5-trisphosphate.
* Phosphatidylinositol-3,4,5-trisphosphate activates AKT2/AKT1/AKT3, ARF1/ARF6/105071483 [ARF1_2] and RHOA.
* AKT2/AKT1/AKT3 inhibits TSC1/TSC2 by phosphorylation.
* TSC1/TSC2 inhibits RHEB.
* RHEB activates MTOR.
* RHOA activates PLD1/PLD2.
* ARF1/ARF6/105071483 [ARF1_2] activates PLD1/PLD2.
* PDGFA group (PDGFA, PDGFB, PDGFD, PDGFC) activates EGFR group.
* KITLG activates EGFR group.
* PLCG1/PLCG2 activates D-myo-Inositol 1,4,5-trisphosphate and Diacylglycerol.
* Diacylglycerol activates PRKCA.
* PRKCA activates PLD1/PLD2.
* F2 activates AGTR1 group (AGTR1, F2R, GRM1, GRM2, GRM3, GRM4, GRM5, GRM6, GRM8, AVPR1A, AVPR1B, AVPR2, LPAR1, LPAR2, LPAR3, LPAR4, LPAR5, LPAR6, PTGFR, CXCR2, 105068004 [GRM7], 105064001 [CXCR1]).
* AGTR1 group indirectly activates PLCB3 group (PLCB3, PLCB2, PLCB4, PLCB1).
* AGTR1 group activates GNA12/105067606 [GNA12], GNA13 and GNAS/105071802 [GNAS].
* GNA12/105067606 [GNA12] activates PTK2B.
* PTK2B activates RHOA.
* PLCB3 group activates Diacylglycerol.
* GNAS/105071802 [GNAS] activates ADCY1 group (ADCY1, ADCY2, ADCY3, ADCY4, ADCY5, ADCY6, ADCY7, ADCY8, ADCY9).
* ADCY1 group activates 3',5'-Cyclic AMP.
* 3',5'-Cyclic AMP activates RAPGEF3/RAPGEF4.
* RAPGEF3/RAPGEF4 activates RRAS/RRAS2.
* RRAS/RRAS2 activates PLD1/PLD2.
* GNA13 activates PIK3CG/PIK3R6/PIK3R5.
* PIK3CG/PIK3R6/PIK3R5 activates Phosphatidylinositol-3,4,5-trisphosphate.
* Phosphatidylinositol-3,4,5-trisphosphate activates CYTH2 group (CYTH2, CYTH1, CYTH4, CYTH3).
* CYTH2 group activates ARF1/105071483 [ARF1_2].
* ARF1/105071483 [ARF1_2] activates PLD1/PLD2.
* AGT activates AGTR1 group.
* FCER1A/MS4A2/FCER1G activates FYN and 105080508 [SYK].
* FYN activates GAB2 by phosphorylation.
* GAB2 activates PIK3CA group.
* 105080508 [SYK] activates GAB2 by phosphorylation.
* Prostaglandin F2alpha activates AGTR1 group.
* 1-Acyl-sn-glycerol 3-phosphate activates AGTR1 group.
* L-Glutamate activates AGTR1 group.
* CXCL8 activates AGTR1 group.

[Genes]
* PIP5K1A (105071720): phosphatidylinositol 4-phosphate 5-kinase type-1 alpha isoform X1 [K00889; EC 2.7.1.68]
* PIP5K1C (105078375): phosphatidylinositol 4-phosphate 5-kinase type-1 gamma [K00889; EC 2.7.1.68]
* PIP5K1B (105079195): phosphatidylinositol 4-phosphate 5-kinase type-1 beta [K00889; EC 2.7.1.68]
* DGKI (105063197): diacylglycerol kinase iota [K00901; EC 2.7.1.107]
* DGKD (105063575): diacylglycerol kinase delta [K00901; EC 2.7.1.107]
* DGKE (105065890): diacylglycerol kinase epsilon [K00901; EC 2.7.1.107]
* DGKQ (105072023): diacylglycerol kinase theta [K00901; EC 2.7.1.107]
* DGKG (105072325): diacylglycerol kinase gamma isoform X1 [K00901; EC 2.7.1.107]
* DGKA (105075912): diacylglycerol kinase alpha isoform X1 [K00901; EC 2.7.1.107]
* DGKK (105076111): diacylglycerol kinase kappa [K00901; EC 2.7.1.107]
* DGKZ (105076470): diacylglycerol kinase zeta isoform X1 [K00901; EC 2.7.1.107]
* DGKB (105078607): diacylglycerol kinase beta [K00901; EC 2.7.1.107]
* 105079267: LOW QUALITY PROTEIN: diacylglycerol kinase zeta-like [K00901; EC 2.7.1.107]
* DGKH (105083437): diacylglycerol kinase eta isoform X1 [K00901; EC 2.7.1.107]
* PIK3CA (105063312): LOW QUALITY PROTEIN: phosphatidylinositol 4,5-bisphosphate 3-kinase catalytic subunit alpha isoform [K00922; EC 2.7.1.153]
* PIK3CB (105066839): LOW QUALITY PROTEIN: phosphatidylinositol 4,5-bisphosphate 3-kinase catalytic subunit beta isoform [K00922; EC 2.7.1.153]
* PIK3CD (105071167): LOW QUALITY PROTEIN: phosphatidylinositol 4,5-bisphosphate 3-kinase catalytic subunit delta isoform [K00922; EC 2.7.1.153]
* PLPP3 (105071666): lipid phosphate phosphohydrolase 3 [K01080; EC 3.1.3.4, 3.1.3.113, 3.1.3.114, 3.1.3.115]
* PLPP1 (105077809): lipid phosphate phosphohydrolase 1 isoform X1 [K01080; EC 3.1.3.4, 3.1.3.113, 3.1.3.114, 3.1.3.115]
* PLPP2 (105078096): lipid phosphate phosphohydrolase 2 [K01080; EC 3.1.3.4, 3.1.3.113, 3.1.3.114, 3.1.3.115]
* PLD1 (105063296): phospholipase D1 isoform X1 [K01115; EC 3.1.4.4]
* PLD2 (105072080): phospholipase D2 [K01115; EC 3.1.4.4]
* PLCG1 (105071939): 1-phosphatidylinositol 4,5-bisphosphate phosphodiesterase gamma-1 [K01116; EC 3.1.4.11]
* F2 (105076458): LOW QUALITY PROTEIN: prothrombin [K01313; EC 3.4.21.5]
* DNM1 (105065976): dynamin-1 [K01528; EC 3.6.5.5]
* DNM3 (105070340): dynamin-3 [K01528; EC 3.6.5.5]
* PIK3R1 (105064416): phosphatidylinositol 3-kinase regulatory subunit alpha [K02649]
* PIK3R3 (105065663): phosphatidylinositol 3-kinase regulatory subunit gamma [K02649]
* PIK3R2 (105082679): phosphatidylinositol 3-kinase regulatory subunit beta [K02649]
* PRKCA (105063941): protein kinase C alpha type [K02677; EC 2.7.11.13]
* HRAS (105069943): GTPase HRas isoform X1 [K02833]
* SOS2 (105078489): son of sevenless homolog 2 [K03099]
* SOS1 (105078987): son of sevenless homolog 1 [K03099]
* F2R (105064448): proteinase-activated receptor 1 [K03914]
* AGTR1 (105081270): type-1 angiotensin II receptor [K04166]
* 105064001: C-X-C chemokine receptor type 2-like [K04175]
* AVPR1A (105081365): arginine vasopressin receptor 1A [K04226]
* AVPR1B (105075435): arginine vasopressin receptor 1B [K04227]
* AVPR2 (105076075): arginine vasopressin receptor 2 [K04228]
* PTGFR (105075510): prostaglandin F receptor [K04262]
* LPAR6 (105066144): lysophosphatidic acid receptor 6 [K04273]
* LPAR4 (105065502): lysophosphatidic acid receptor 4 [K04275]
* LPAR1 (105080960): lysophosphatidic acid receptor 1 isoform X1 [K04289]
* LPAR2 (105082616): lysophosphatidic acid receptor 2 isoform X1 [K04291]
* LPAR3 (105075487): lysophosphatidic acid receptor 3 [K04294]
* 105067606: LOW QUALITY PROTEIN: guanine nucleotide-binding protein subunit alpha-12-like [K04346]
* GNA12 (105078210): LOW QUALITY PROTEIN: guanine nucleotide-binding protein subunit alpha-12 [K04346]
* RAPGEF4 (105073438): rap guanine nucleotide exchange factor 4 isoform X1 [K04351]
* EGF (105067960): pro-epidermal growth factor isoform X1 [K04357]
* PDGFA (105077813): platelet-derived growth factor subunit A [K04359]
* EGFR (105067674): epidermal growth factor receptor [K04361; EC 2.7.10.1]
* PDGFRA (105077672): platelet-derived growth factor receptor alpha [K04363; EC 2.7.10.1]
* GRB2 (105065653): growth factor receptor-bound protein 2 [K04364]
* RAF1 (105067475): RAF proto-oncogene serine/threonine-protein kinase isoform X1 [K04366; EC 2.7.11.1]
* MAP2K1 (105069422): dual specificity mitogen-activated protein kinase kinase 1 [K04368; EC 2.7.12.2]
* MAP2K2 (105078209): dual specificity mitogen-activated protein kinase kinase 2 [K04369; EC 2.7.12.2]
* MAPK1 (105069349): mitogen-activated protein kinase 1 [K04371; EC 2.7.11.24]
* MAPK3 (105082839): mitogen-activated protein kinase 3 [K04371; EC 2.7.11.24]
* AKT2 (105062855): RAC-beta serine/threonine-protein kinase [K04456; EC 2.7.11.1]
* AKT1 (105079975): RAC-alpha serine/threonine-protein kinase [K04456; EC 2.7.11.1]
* AKT3 (105083596): RAC-gamma serine/threonine-protein kinase [K04456; EC 2.7.11.1]
* RHOA (105080261): transforming protein RhoA [K04513]
* INSR (105078270): insulin receptor isoform X1 [K04527; EC 2.7.10.1]
* GRM1 (105077300): metabotropic glutamate receptor 1 isoform X1 [K04603]
* GRM5 (105083519): LOW QUALITY PROTEIN: metabotropic glutamate receptor 5 [K04604]
* GRM2 (105080206): metabotropic glutamate receptor 2 [K04605]
* GRM3 (105062370): metabotropic glutamate receptor 3 [K04606]
* GRM4 (105064205): metabotropic glutamate receptor 4 [K04607]
* GRM6 (105062078): metabotropic glutamate receptor 6 [K04608]
* 105068004: metabotropic glutamate receptor 7 [K04609]
* GRM8 (105063118): metabotropic glutamate receptor 8 [K04610]
* 105071802: guanine nucleotide-binding protein G(s) subunit alpha [K04632]
* GNAS (105071803): neuroendocrine secretory protein 55 [K04632]
* GNA13 (105063934): guanine nucleotide-binding protein subunit alpha-13 [K04639]
* SPHK2 (105062588): sphingosine kinase 2 isoform X1 [K04718; EC 2.7.1.91]
* SPHK1 (105065623): sphingosine kinase 1 [K04718; EC 2.7.1.91]
* CXCR2 (105064000): LOW QUALITY PROTEIN: C-X-C chemokine receptor type 2-like [K05050]
* PDGFRB (105074292): platelet-derived growth factor receptor beta [K05089; EC 2.7.10.1]
* KIT (105077673): LOW QUALITY PROTEIN: mast/stem cell growth factor receptor Kit [K05091; EC 2.7.10.1]
* PDGFD (105067589): platelet-derived growth factor D isoform X1 [K05450]
* PDGFC (105069374): platelet-derived growth factor C [K05450]
* KITLG (105067006): kit ligand [K05461]
* FYN (105077134): tyrosine-protein kinase Fyn isoform X1 [K05703; EC 2.7.10.2]
* 105080508: tyrosine-protein kinase SYK-like [K05855; EC 2.7.10.2]
* PLCB3 (105070632): 1-phosphatidylinositol 4,5-bisphosphate phosphodiesterase beta-3 [K05858; EC 3.1.4.11]
* PLCB2 (105077045): 1-phosphatidylinositol 4,5-bisphosphate phosphodiesterase beta-2 [K05858; EC 3.1.4.11]
* PLCB4 (105082996): 1-phosphatidylinositol 4,5-bisphosphate phosphodiesterase beta-4 [K05858; EC 3.1.4.11]
* PLCB1 (105082997): 1-phosphatidylinositol 4,5-bisphosphate phosphodiesterase beta-1 isoform X1 [K05858; EC 3.1.4.11]
* PLCG2 (105078942): 1-phosphatidylinositol 4,5-bisphosphate phosphodiesterase gamma-2 isoform X1 [K05859; EC 3.1.4.11]
* PTK2B (105063850): protein-tyrosine kinase 2-beta isoform X1 [K05871; EC 2.7.10.2]
* SHC1 (105068173): SHC-transforming protein 1 isoform X1 [K06279]
* MTOR (105070974): serine/threonine-protein kinase mTOR [K07203; EC 2.7.11.1]
* TSC1 (105069721): hamartin [K07206]
* TSC2 (105064853): tuberin [K07207]
* RHEB (105067026): GTP-binding protein Rheb [K07208]
* 105071204: tyrosine-protein phosphatase non-receptor type 6-like [K07293; EC 3.1.3.48]
* PTPN11 (105080590): tyrosine-protein phosphatase non-receptor type 11 isoform X1 [K07293; EC 3.1.3.48]
* KRAS (105062297): GTPase KRas [K07827]
* NRAS (105079555): GTPase NRas [K07828]
* RRAS (105062641): ras-related protein R-Ras [K07829]
* RRAS2 (105076612): ras-related protein R-Ras2 [K07830]
* MRAS (105066844): ras-related protein M-Ras [K07831]
* RALA (105062834): ras-related protein Ral-A [K07834]
* RALB (105068776): ras-related protein Ral-B [K07835]
* ARF1 (105067977): ADP-ribosylation factor 1 [K07937]
* 105071483: ADP-ribosylation factor 2 [K07937]
* ARF6 (105078440): ADP-ribosylation factor 6 [K07941]
* FCER1G (105069552): high affinity immunoglobulin epsilon receptor subunit gamma [K07983]
* RAPGEF3 (105076166): rap guanine nucleotide exchange factor 3 isoform X1 [K08014]
* ADCY1 (105080525): adenylate cyclase type 1 [K08041; EC 4.6.1.1]
* ADCY2 (105081234): adenylate cyclase type 2 [K08042; EC 4.6.1.1]
* ADCY3 (105063873): adenylate cyclase type 3 isoform X1 [K08043; EC 4.6.1.1]
* ADCY4 (105068818): adenylate cyclase type 4 [K08044; EC 4.6.1.1]
* ADCY5 (105081635): adenylate cyclase type 5 [K08045; EC 4.6.1.1]
* ADCY6 (105076187): adenylate cyclase type 6 [K08046; EC 4.6.1.1]
* ADCY7 (105074271): adenylate cyclase type 7 isoform X1 [K08047; EC 4.6.1.1]
* ADCY8 (105082946): adenylate cyclase type 8 [K08048; EC 4.6.1.1]
* ADCY9 (105064797): adenylate cyclase type 9 [K08049; EC 4.6.1.1]
* FCER1A (105069496): high affinity immunoglobulin epsilon receptor subunit alpha [K08089]
* MS4A2 (105070081): high affinity immunoglobulin epsilon receptor subunit beta [K08090]
* GAB2 (105083553): GRB2-associated-binding protein 2 [K08091]
* LPAR5 (105071210): LOW QUALITY PROTEIN: lysophosphatidic acid receptor 5 [K08390]
* RALGDS (105069723): ral guanine nucleotide dissociation stimulator [K08732]
* GAB1 (105068680): GRB2-associated-binding protein 1 [K09593]
* AGT (105075087): angiotensinogen [K09821]
* CXCL8 (105080383): interleukin-8 [K10030]
* AGPAT2 (105069742): 1-acyl-sn-glycerol-3-phosphate acyltransferase beta [K13509; EC 2.3.1.51]
* AGPAT1 (105074028): 1-acyl-sn-glycerol-3-phosphate acyltransferase alpha [K13509; EC 2.3.1.51]
* AGPAT4 (105077375): 1-acyl-sn-glycerol-3-phosphate acyltransferase delta-like [K13523; EC 2.3.1.51, 2.3.1.-]
* AGPAT3 (105078020): 1-acyl-sn-glycerol-3-phosphate acyltransferase gamma isoform X1 [K13523; EC 2.3.1.51, 2.3.1.-]
* PLA2G4A (105064543): cytosolic phospholipase A2 [K16342; EC 3.1.1.4]
* PLA2G4B (105076930): cytosolic phospholipase A2 beta isoform X1 [K16342; EC 3.1.1.4]
* PLA2G4E (105076933): cytosolic phospholipase A2 epsilon [K16342; EC 3.1.1.4]
* PLA2G4D (105077055): cytosolic phospholipase A2 delta [K16342; EC 3.1.1.4]
* PLA2G4F (105077056): cytosolic phospholipase A2 zeta [K16342; EC 3.1.1.4]
* PDGFB (105073106): platelet-derived growth factor subunit B [K17386]
* SHC2 (105078342): SHC-transforming protein 2 [K17447]
* SHC3 (105065419): SHC-transforming protein 3 [K17448]
* SHC4 (105077007): SHC-transforming protein 4 [K17449]
* CYTH2 (105062585): cytohesin-2 [K18441]
* CYTH1 (105065592): cytohesin-1 isoform X1 [K18441]
* CYTH4 (105073152): cytohesin-4 [K18441]
* CYTH3 (105077348): cytohesin-3 [K18441]
* AGPAT5 (105067715): 1-acyl-sn-glycerol-3-phosphate acyltransferase epsilon [K19007; EC 2.3.1.51]
* PIK3CG (105062421): phosphatidylinositol 4,5-bisphosphate 3-kinase catalytic subunit gamma isoform isoform X1 [K21289; EC 2.7.1.153]
* PIK3R6 (105077550): phosphoinositide 3-kinase regulatory subunit 6 isoform X1 [K21290]
* PIK3R5 (105077591): LOW QUALITY PROTEIN: phosphoinositide 3-kinase regulatory subunit 5 [K21290]
* DNM2 (105068392): dynamin-2-like [K23484; EC 3.6.5.5]
* 105078337: dynamin-2 [K23484; EC 3.6.5.5]

The pathway described above: Phospholipase D signaling pathway - Camelus bactrianus (Bactrian camel)
KEGG pathway cbai04072
Class: Environmental Information Processing > Signal transduction
